SLC4A1AP
Organism: Homo sapiens
Evidence: text mining, prediction, high-throughput screens or automatic expansion of pathway diagrams; not curated as such by hand
Identifier: Q9BWU0
Protein name: Kanadaptin

Text-mined or predicted regulation:
1. Transcription factors without a cited paper, each regulates transcription of SLC4A1AP: CEBPA, EGR1, ESR1, ETS1, FOS, FOXA1, FOXP1, GATA2, GATA3, HNF4A, STAT1, ZNF263 [PAZAR, DoRothEA confidence D]; CTCF, TP53 [ARACNe-GTEx, PAZAR, DoRothEA confidence D]; HINFP, HOXA9, IRF9, ZBTB11 [ReMap, DoRothEA confidence D]; MAFK, PAX5 [ENCODE-proximal]; TFAP2C [HOCOMOCO, PAZAR, DoRothEA confidence C]
2. Phosphorylation at Tyr464 by BTK [PhosphoNetworks]
3. Phosphorylation at Ser541 by STK17A [PhosphoNetworks]